A KEGG organism pathway
Organism: Selenomonas sputigena (Prokaryotes > Bacteria > other Bacillota > Selenomonas)
Projected from a reference pathway through KEGG orthologs, so not all of it need apply to this organism.

[Interactions and regulation (reference wiring, genes placed by orthology)]
* D-Glucose 6-phosphate is linked to Selsp_0143 [uhpC] (relation type not given).
* Selsp_0134 [degS] activates Selsp_1952 [degU] by phosphorylation.
* The complex of Selsp_1677 [cheA] + Selsp_0144 [mcp] group (Selsp_0144 [mcp], Selsp_0233 [mcp], Selsp_0458 [mcp], Selsp_0461 [mcp], Selsp_0493 [mcp], Selsp_0494 [mcp], Selsp_0495 [mcp], Selsp_0497 [mcp], Selsp_0609 [mcp], Selsp_0671 [mcp], Selsp_0697 [mcp], Selsp_0769 [mcp], Selsp_0805 [mcp], Selsp_1550 [mcp], Selsp_2161 [mcp]) + Selsp_1676 [cheW] activates Selsp_0113 [cheY]/Selsp_1687 [cheY], Selsp_1998 [cheB] and Selsp_0745 [cheV] by phosphorylation.
* Selsp_1998 [cheB] inhibits Selsp_0144 [mcp] group by demethylation.
* Selsp_1198 [cheR] activates Selsp_0144 [mcp] group by methylation.
* Selsp_2062 [arlS] activates Selsp_2063 [arlR] by phosphorylation.
* Selsp_0317 [flgM] inhibits Selsp_1672 [fliA].

[Genes]
* Selsp_2115: HtrA2 peptidase [K04771; EC 3.4.21.107]
* Selsp_0329: flagellin domain protein [K02406]
* Selsp_0429: flagellin domain protein [K02406]
* Selsp_0433: flagellin domain protein [K02406]
* Selsp_1672: RNA polymerase, sigma 28 subunit, FliA/WhiG [K02405]
* Selsp_1614: MotA/TolQ/ExbB proton channel [K02556]
* Selsp_0001: chromosomal replication initiator protein DnaA [K02313]
* Selsp_2062: integral membrane sensor signal transduction histidine kinase [K18940; EC 2.7.13.3]
* Selsp_2063: two component transcriptional regulator, winged helix family [K18941]
* Selsp_0487: TonB-dependent receptor plug [K19611]
* Selsp_0710: nitrate reductase, alpha subunit [K00370; EC 1.7.5.1, 1.7.99.-]
* Selsp_0711: nitrate reductase, beta subunit [K00371; EC 1.7.5.1, 1.7.99.-]
* Selsp_0713: respiratory nitrate reductase, gamma subunit [K00374; EC 1.7.5.1, 1.7.99.-]
* Selsp_0712: nitrate reductase molybdenum cofactor assembly chaperone [K00373]
* Selsp_0143: major facilitator superfamily MFS_1 [K07783]
* Selsp_0324: carbon storage regulator, CsrA [K03563]
* Selsp_0134: DegS sensor signal transduction histidine kinase [K07777; EC 2.7.13.3]
* Selsp_1952: two component transcriptional regulator, LuxR family [K07692]
* Selsp_0912: glutamine synthetase catalytic region [K01915; EC 6.3.1.2]
* Selsp_0115: hydrogenase (NiFe) small subunit HydA [K06282; EC 1.12.99.6]
* Selsp_0116: Cytochrome-c3 hydrogenase [K06281; EC 1.12.99.6]
* Selsp_0117: Ni/Fe-hydrogenase, b-type cytochrome subunit [K03620]
* Selsp_1198: MCP methyltransferase, CheR-type [K00575; EC 2.1.1.80]
* Selsp_0144: methyl-accepting chemotaxis sensory transducer [K03406]
* Selsp_0233: methyl-accepting chemotaxis sensory transducer [K03406]
* Selsp_0458: methyl-accepting chemotaxis sensory transducer with Cache sensor [K03406]
* Selsp_0461: methyl-accepting chemotaxis sensory transducer with Cache sensor [K03406]
* Selsp_0493: methyl-accepting chemotaxis sensory transducer with Cache sensor [K03406]
* Selsp_0494: methyl-accepting chemotaxis sensory transducer with Cache sensor [K03406]
* Selsp_0495: methyl-accepting chemotaxis sensory transducer with Cache sensor [K03406]
* Selsp_0497: methyl-accepting chemotaxis sensory transducer with Cache sensor [K03406]
* Selsp_0609: methyl-accepting chemotaxis sensory transducer with Cache sensor [K03406]
* Selsp_0671: methyl-accepting chemotaxis sensory transducer [K03406]
* Selsp_0697: methyl-accepting chemotaxis sensory transducer [K03406]
* Selsp_0769: methyl-accepting chemotaxis sensory transducer with Cache sensor [K03406]
* Selsp_0805: methyl-accepting chemotaxis sensory transducer with Cache sensor [K03406]
* Selsp_1550: methyl-accepting chemotaxis sensory transducer [K03406]
* Selsp_2161: methyl-accepting chemotaxis sensory transducer [K03406]
* Selsp_1676: CheW protein [K03408]
* Selsp_1677: CheA signal transduction histidine kinase [K03407; EC 2.7.13.3]
* Selsp_0113: response regulator receiver protein [K03413]
* Selsp_1687: response regulator receiver protein [K03413]
* Selsp_1998: CheB methylesterase [K03412; EC 3.1.1.61, 3.5.1.44]
* Selsp_0745: response regulator receiver modulated CheW protein [K03415]
* Selsp_1643: cytochrome bd ubiquinol oxidase subunit I [K00425; EC 7.1.1.7]
* Selsp_1644: cytochrome d ubiquinol oxidase, subunit II [K00426; EC 7.1.1.7]
* Selsp_1554: outer membrane efflux protein [K12340]
* Selsp_1807: outer membrane efflux protein [K12340]
* Selsp_0036: polysaccharide export protein [K01991]
* Selsp_1848: UDP-N-acetylglucosamine 2-epimerase [K01791; EC 5.1.3.14]
* Selsp_0317: Anti-sigma-28 factor FlgM family protein [K02398]

Name of this pathway: Two-component system - Selenomonas sputigena
KEGG pathway ssg02020
Class: Environmental Information Processing > Signal transduction
